L-methionine biosynthesis via de novo pathway in Pasteurella dagmatis ATCC 43325

Class: Amino-acid biosynthesis. Proteins placed by automatic annotation (unreviewed entries).

Sub-pathway: L-homoserine from L-aspartate
Step 1 of 3: aspartate kinase (EC 2.7.2.4). Genes: lysC (HMPREF0621_0408, C9PN34)
  L-aspartate + ATP = 4-phospho-L-aspartate + ADP [RHEA:23776]
Step 1 of 3: aspartate kinase (EC 2.7.2.4); homoserine dehydrogenase (EC 1.1.1.3). Genes: thrA (HMPREF0621_1055, C9PPY1)
  L-aspartate + ATP = 4-phospho-L-aspartate + ADP [RHEA:23776]
  L-homoserine + NAD(+) = L-aspartate 4-semialdehyde + NADH + H(+) [RHEA:15757]
  L-homoserine + NADP(+) = L-aspartate 4-semialdehyde + NADPH + H(+) [RHEA:15761]
Step 2 of 3: aspartate-semialdehyde dehydrogenase (EC 1.2.1.11). Genes: asd (HMPREF0621_0771, C9PP47)
  L-aspartate 4-semialdehyde + phosphate + NADP(+) = 4-phospho-L-aspartate + NADPH + H(+) [RHEA:24284]

Sub-pathway: L-methionine from L-homocysteine (MetE route)
Step 1 of 1: 5-methyltetrahydropteroyltriglutamate--homocysteine S-methyltransferase (EC 2.1.1.14). Genes: metE (HMPREF0621_1265, C9PQ83)
  5-methyltetrahydropteroyltri-L-glutamate + L-homocysteine = tetrahydropteroyltri-L-glutamate + L-methionine [RHEA:21196]

Sub-pathway: L-methionine from L-homocysteine (MetH route)
Step 1 of 1: methionine synthase (EC 2.1.1.13). Genes: metH (HMPREF0621_1057, C9PPY3)
  (6S)-5-methyl-5,6,7,8-tetrahydrofolate + L-homocysteine = (6S)-5,6,7,8-tetrahydrofolate + L-methionine [RHEA:11172]

Sub-pathway: O-acetyl-L-homoserine from L-homoserine
Step 1 of 1: homoserine O-acetyltransferase (EC 2.3.1.31). Genes: metX (HMPREF0621_1657, C9PRN3)
  L-homoserine + acetyl-CoA = O-acetyl-L-homoserine + CoA [RHEA:13701]
